EIF5A hypusination in Labeo rohita

Class: Protein modification. Proteins placed by automatic annotation (unreviewed entries).

Member: deoxyhypusine monooxygenase (EC 1.14.99.29). Genes: DOHH (ROHU_014851, A0A498NRR4)
  [eIF5A protein]-deoxyhypusine + AH2 + O2 = [eIF5A protein]-hypusine + A + H2O [RHEA:14101]
